Butanoate metabolism in Treponema caldarium DSM 7334
Subsystem of EMBL GEMs Treponema caldarium DSM 7334, a genome-scale metabolic model of Treponema caldarium DSM 7334. It holds 3 reactions and 3 genes.
The model file names no subsystems; reactions are grouped by the subsystem or pathway that their identifiers have in BiGG, VMH, KEGG or MetaCyc, so a group may be only a fragment of its pathway.

1. Butyrate kinase (BUTKr), EC 2.7.2.7
   ATP + Butyrate (n-C4:0) → ADP + Butanoyl phosphate  (cytosol)
   Genes: WP_013970016.1

2. Phosphate butyryltransferase (PBUTT), EC 2.3.1.19
   Butanoyl-CoA + Phosphate ⇌ CoA + Butanoyl phosphate  (cytosol)
   Genes: WP_013970015.1

3. HCO3 equilibration reaction (HCO3E), EC 4.2.1.1
   CO2 + H2O ⇌ H+ + Bicarbonate  (cytosol)
   Genes: WP_013969653.1 (can also be spontaneous)

Genes: WP_013970016.1, WP_013969653.1, WP_013970015.1